Organism: Plasmodium gonderi. Proteins placed by automatic annotation (unreviewed entries).

Member: deoxyhypusine monooxygenase (EC 1.14.99.29). Genes: PGO_140280 (A0A1Y1JTI3)
  [eIF5A protein]-deoxyhypusine + AH2 + O2 = [eIF5A protein]-hypusine + A + H2O [RHEA:14101]

Pathway: eIF5A hypusination (protein modification) in Plasmodium gonderi.
